Organism: Oryza brachyantha
Source: MapMan bin assignment (PLAZA 5.0)

Genes assigned to this bin (2):
- LOC102714776 (coatomer subunit beta-2)
- LOC102707529 (coatomer subunit beta-1)

MapMan bin: Vesicle trafficking > Golgi-ER retrograde trafficking > Coat protein I (COPI) coatomer machinery > coat protein complex > cargo adaptor F-subcomplex > subunit beta
Identifier: 22.2.1.1.4.1
Parent bin: Vesicle trafficking > Golgi-ER retrograde trafficking > Coat protein I (COPI) coatomer machinery > coat protein complex > cargo adaptor F-subcomplex
